Organism: Oryza glaberrima

Inferred computationally, by protein orthology, from the curated rice pathway; names of forms and residue numbers follow that pathway's proteins.

Steps (the source gives no order):

Step 1: 4,8,13-trimethylhexadeca-heptaenedial biosynthesis from lycopene
Reaction: trans-lycopene + O2 → pseudoionone + 4,8,13-trimethylhexadeca-heptaenedial
Compartment: plastid stroma
Where:
  trans-lycopene = lycopene

Step 2: 4,9,13-trimethyltetradeca-2,4,6,8,10,12-hexaene-1,14-dial biosynthesis from lycopene
Reaction: trans-lycopene + O2 → pseudoionone + 4,9,13-trimethyltetradeca-2,4,6,8,10,12-hexaene-1,14-dial
Compartment: plastid stroma

Step 3: 4,9-dimethyldodeca-2,4,6,8,10-pentaene-1,12-dial biosynthesis from lycopene
Reaction: trans-lycopene + O2 → pseudoionone + 4,9-dimethyldodeca-2,4,6,8,10-pentaene-1,12-dial
Compartment: plastid stroma
Catalyst: ORGLA12G0176200 [cytosol], carotenoid dioxygenase activity
Where:
  4,9-dimethyldodeca-2,4,6,8,10-pentaene-1,12-dial = 4,9-dimethyldodeca-2,4,6,8,10-pentaenedial

Members (1): ORGLA12G0176200

Name of the pathway: Lycopene catabolism
Plant Reactome R-OGL-9609352; GO: lycopene catabolic process (GO:1901176)

Part of: Secondary metabolism